Pyridoxal phosphate biosynthesis in Verrucomicrobia bacterium IMCC26134

Genome GCA_000972765.1 (Verrucomicrobiota); 4 of 8 orthologous groups present.

- dxs, Deoxyxylulose-5-phosphate synthase (COG1154; EC 2.2.1.7): IMCC26134_03875 (AKC82133.1, 661 aa)
- pdxA, 4-hydroxy-L-threonine phosphate dehydrogenase PdxA (COG1995; EC 1.1.1.262): IMCC26134_04555 (AKC82231.1, 336 aa), IMCC26134_05465 (AKC82359.1, 316 aa)
- pdxJ, Pyridoxine 5'-phosphate synthase PdxJ (COG0854; EC 2.6.99.2): IMCC26134_12950 (AKC83447.1, 250 aa)
- pdxH, Pyridoxine/pyridoxamine 5'-phosphate oxidase (COG0259; EC 1.4.3.5): IMCC26134_13955 (AKC83604.1, 213 aa), IMCC26134_14440 (AKC83675.1, 192 aa)
Not found in this genome: PdxB (COG1052), pdxK (COG2240), SNZ1 (COG0214), SNZ2 (COG0311)
